GA12 biosynthesis

Organism: Brassica napus
Source: Plant Reactome R-BNA-1119557; GO: gibberellin 12 biosynthetic process (GO:0033470)

Inferred computationally, by protein orthology, from the curated rice pathway; names of forms and residue numbers follow that pathway's proteins.

Part of: Hormone signaling, transport, and metabolism

Steps in order:

Step 1: Ent-kaurene oxidase
ent-kaur-16-ene + O2 + NADPH + H+ → H2O + NADP+ + ent-kaur-16-en-19-ol
Takes place in: cytosol
Where:
  ent-kaur-16-ene = ent-kaurene
Next: step 2

Step 2: ent-kaur-16-en-19-ol+NADPH+H++O2->ent-kaur-16-en-19-al+NADP++H2O
ent-kaur-16-en-19-ol + NADPH + H+ + O2 → ent-kaur-16-en-19-al + NADP+ + H2O
Takes place in: cytosol
Next: step 3

Step 3: ent-kaur-16-en-19-al+NADPH+H++O2->ent-kaurenoate+NADP++H2O
ent-kaur-16-en-19-al + NADPH + H+ + O2 → ent-kaurenoate + NADP+ + H2O
Takes place in: cytosol
Catalysed by: Ent-kaurene oxidase [endoplasmic reticulum membrane], ent-kaurene oxidase activity (EC 1.14.14.86)
Where:
  ent-kaurenoate = ent-kaur-16-en-19-oic acid
  Ent-kaurene oxidase = any of Homologues of ent-kaurene oxidase
  Homologues of ent-kaurene oxidase = any of LOC106348557, LOC106348758
Next: step 4

Step 4: Ent-kaurenoic acid oxidase
ent-kaurenoate + O2 + NADPH + H+ → ent-7-alpha-hydroxykaurenoate + H2O + NADP+
Takes place in: cytosol
Catalysed by: Homologues of Ent-kaurenoic acid oxidase (LOC_OS06G02019.1), ent-kaurenoic acid monooxygenase activity (EC 1.14.14.107)
Where:
  ent-7-alpha-hydroxykaurenoate = ent-7alpha-hydroxykaur-16-en-19-oic acid
  Homologues of Ent-kaurenoic acid oxidase (LOC_OS06G02019.1) = any of GSBRNA2T00093191001, LOC106440494, LOC106451319, GSBRNA2T00086278001
Next: step 5

Step 5: ent-7-alpha-hydroxykaurenoate+NADPH+H++O2->GA12-aldehyde+NADP++H2O
ent-7-alpha-hydroxykaurenoate + NADPH + H+ + O2 → GA12-aldehyde + NADP+ + H2O
Takes place in: cytosol
Catalysed by: Homologues of Ent-kaurenoic acid oxidase (LOC_OS06G02019.1), obsolete ent-7-alpha-hydroxykaurenoate oxidase activity
Where:
  GA12-aldehyde = gibberellin A12 aldehyde
Next: step 6

Step 6: GA12-aldehyde+NADPH+O2->GA12+NADP++H2O
GA12-aldehyde + NADPH + H+ + O2 → GA12 + NADP+ + H2O
Takes place in: cytosol
Catalysed by: Homologues of Ent-kaurenoic acid oxidase (LOC_OS06G02019.1), obsolete gibberellin 12-aldehyde oxidase activity
Where:
  GA12 = gibberellin A12

Genes (6): GSBRNA2T00086278001, GSBRNA2T00093191001, LOC106348557, LOC106348758, LOC106440494, LOC106451319